Fatty acid beta-oxidation in Moraxella porci DSM 25326

Class: Lipid metabolism. Proteins placed by automatic annotation (unreviewed entries).

Member: acetyl-CoA C-acyltransferase (EC 2.3.1.16). Genes: fadA (B0681_08185, A0A1T0CNK6)
  an acyl-CoA + acetyl-CoA = a 3-oxoacyl-CoA + CoA [RHEA:21564]
Member: 3-hydroxyacyl-CoA dehydrogenase (EC 1.1.1.35). Genes: B0681_08190 (A0A1T0CP20)
  a (3S)-3-hydroxyacyl-CoA + NAD(+) = a 3-oxoacyl-CoA + NADH + H(+) [RHEA:22432]
